Organism: Candidatus Pantoea soli. Proteins placed by automatic annotation (unreviewed entries).

Sub-pathway: D-ribose 5-phosphate from D-ribulose 5-phosphate (non-oxidative stage)
Step 1 of 1: ribose-5-phosphate isomerase (EC 5.3.1.6). Genes: rpiA (D8B20_14065, A0A518XFF7)
  aldehydo-D-ribose 5-phosphate = D-ribulose 5-phosphate [RHEA:14657]

Sub-pathway: D-glyceraldehyde 3-phosphate and beta-D-fructose 6-phosphate from D-ribose 5-phosphate and D-xylulose 5-phosphate (non-oxidative stage)
Step 2 of 3: transaldolase (EC 2.2.1.2). Genes: tal (D8B20_03045, A0A518X9R0), tal (D8B20_12365, A0A518XEL6)
  D-sedoheptulose 7-phosphate + D-glyceraldehyde 3-phosphate = D-erythrose 4-phosphate + beta-D-fructose 6-phosphate [RHEA:17053]

Sub-pathway: D-ribulose 5-phosphate from D-glucose 6-phosphate (oxidative stage)
Step 1 of 3: glucose-6-phosphate dehydrogenase (NADP(+)) (EC 1.1.1.49); glucose-6-phosphate dehydrogenase [NAD(P)(+)] (EC 1.1.1.363). Genes: zwf (D8B20_09775, A0A518XD83)
  D-glucose 6-phosphate + NADP(+) = 6-phospho-D-glucono-1,5-lactone + NADPH + H(+) [RHEA:15841]
Step 2 of 3: 6-phosphogluconolactonase (EC 3.1.1.31). Genes: pgl (D8B20_05535, A0A518XB08)
  6-phospho-D-glucono-1,5-lactone + H2O = 6-phospho-D-gluconate + H(+) [RHEA:12556]
Step 3 of 3: phosphogluconate dehydrogenase (NADP(+)-dependent, decarboxylating) (EC 1.1.1.44). Genes: gndA (D8B20_11015, A0A518XDW4)
  6-phospho-D-gluconate + NADP(+) = D-ribulose 5-phosphate + CO2 + NADPH [RHEA:10116]

Pathway: pentose phosphate pathway (carbohydrate degradation) in Candidatus Pantoea soli.
